Organism: Rhodanobacter thiooxydans. Proteins placed by automatic annotation (unreviewed entries).

Sub-pathway: FAD from FMN
Step 1 of 1: FAD synthase (EC 2.7.7.2); riboflavin kinase (EC 2.7.1.26). Genes: RHOFW104T7_10565 (A0A154QJM0)
  FMN + ATP + H(+) = FAD + diphosphate [RHEA:17237]
  riboflavin + ATP = FMN + ADP + H(+) [RHEA:14357]

Pathway: FAD biosynthesis (cofactor biosynthesis) in Rhodanobacter thiooxydans.
